Acetyl-CoA biosynthesis in Perkinsus olseni

Class: Metabolic intermediate biosynthesis. Proteins placed by automatic annotation (unreviewed entries).

Sub-pathway: acetyl-CoA from acetate
Step 1 of 2: acetate kinase (EC 2.7.2.1). Genes: FOZ63_008241 (A0A7J6NHW6)
  acetate + ATP = acetyl phosphate + ADP [RHEA:11352]

Not placed at a step:
Other members. Genes: FOZ63_014538 (A0A7J6RBZ7)
